Ca2+ pathway

Organism: Mus musculus
Source: Reactome R-MMU-4086398; GO: Wnt signaling pathway, calcium modulating pathway (GO:0007223)

Inferred computationally, by protein orthology, from the curated human pathway; names of forms and residue numbers follow that pathway's proteins.

PMID: 21181886, 21903638, 16099039

Part of: Beta-catenin independent WNT signaling

Steps, following the curated links (steps without a link are placed after those that make their inputs):

Step 1. Active calmodulin binds CAMK2
Inputs: Calmodulin:Calcium + CAMK2A
Outputs: CAMK2:CaM
Takes place in: cytosol
Inhibitors (-): S-Farn-Me KRAS4B:CALM1:4xCa2+ [plasma membrane]
Where:
  Calmodulin:Calcium = complex of Calm1, 4 Ca2+
  CAMK2A (as a complex) = complex of 12 CAMK2A
  CAMK2:CaM = complex of Calmodulin:Calcium, CAMK2A
  S-Farn-Me KRAS4B:CALM1:4xCa2+ = complex of Calmodulin:Calcium, S-Farn-Me KRAS4B (Kras)
  S-Farn-Me KRAS4B (Kras): with S-farnesyl-L-cysteine methyl ester at 185
PMID: 12482967, 26590425, 23632248, 10777564
Followed by: step 2

Step 2. Autophosphorylation and activation of CAMK2
Inputs: CAMK2:CaM + 12 ATP
Outputs: p-T286 CAMK2:CaM + 12 ADP
Takes place in: cytosol
Enzyme or catalyst: CAMK2:CaM, protein serine/threonine kinase activity (EC 2.7.11.-)
Where:
  p-T286 CAMK2:CaM = complex of Calmodulin:Calcium, p-T286 CAMK2A
  p-T286 CAMK2A = complex of 12 p-T286-CAMK2A (Camk2a)
  p-T286-CAMK2A (Camk2a): with O-phospho-L-threonine at 286
PMID: 23632248
Followed by: step 3

Step 3. Dissociation of CaM and CAMK2 autophosphorylation
Inputs: p-T286 CAMK2:CaM + 24 ATP
Outputs: Calmodulin:Calcium + p-T286,T305,T306-CAMK2A + 24 ADP
Takes place in: cytosol
Enzyme or catalyst: p-T286 CAMK2:CaM, protein serine/threonine kinase activity (EC 2.7.11.-)
Where:
  p-T286,T305,T306-CAMK2A = complex of 12 p-T286,T305,T306-CAMK2A (Camk2a)
  p-T286,T305,T306-CAMK2A (Camk2a): with O-phospho-L-threonine at 286, O-phospho-L-threonine at 305, O-phospho-L-threonine at 306
PMID: 23632248
Followed by: step 7

Step 4. Activation of Calcineurin
Inputs: Calmodulin:Calcium + Calcineurin (CaN) + 4 Ca2+
Outputs: Calcineurin:Calmodulin (CaN:CaM)
Takes place in: cytosol
Where:
  Calcineurin (CaN) = complex of PPP3CA,B:Fe3+:Zn2+, Ppp3r1
  PPP3CA,B:Fe3+:Zn2+ = complex of Zn2+, Fe3+, PPP3CA,B
  PPP3CA,B = any of PPP3CB, Ppp3ca
  Calcineurin:Calmodulin (CaN:CaM) = complex of PPP3CA,B:Calmodulin, Ppp3r1:Calcium
  PPP3CA,B:Calmodulin = complex of Calmodulin:Calcium, PPP3CA,B:Fe3+:Zn2+
  Ppp3r1:Calcium = complex of 4 Ca2+, Ppp3r1
PMID: 18296442, 22100452, 11015619, 11123943
Followed by: step 5
Leads on, in another pathway, to: Calcineurin binds and dephosphorylates NFAT (in FCERI mediated Ca+2 mobilization)

Step 5. Calcineurin binds and dephosphorylates NFAT1 in response to WNT/Ca2+ signaling
Inputs: phospho-Nfatc1 {O-phospho-L-serine at 175, O-phospho-L-serine at 176, O-phospho-L-serine at 178, O-phospho-L-serine at 179, O-phospho-L-serine at 181, O-phospho-L-serine at 233, O-phospho-L-serine at 237, O-phospho-L-serine at 241, O-phospho-L-serine at 278, O-phospho-L-serine at 286, O-phospho-L-serine at 290, O-phospho-L-serine at 257} + H2O + Calcineurin:Calmodulin (CaN:CaM)
Outputs: NFATC1:CaN:CaM + 11 Pi
Takes place in: cytosol
Enzyme or catalyst: Calcineurin:Calmodulin (CaN:CaM), calmodulin-dependent protein phosphatase activity (EC 3.1.3.16)
Where:
  NFATC1:CaN:CaM = complex of Calcineurin:Calmodulin (CaN:CaM), phospho-Nfatc1 {O-phospho-L-serine at 257}
PMID: 19851316, 12975316, 12015605, 16880514, 16920709, 11030334
Followed by: step 6

Step 6. Translocation of NFATC1:CaN:CaM to nucleus
Inputs: NFATC1:CaN:CaM [cytosol]
Outputs: NFATC1:CaN:CaM [nucleoplasm]
PMID: 12975316, 12015605, 16880514, 11030334

Step 7. CAMK2 binds MAP3K7
Inputs: p-T286,T305,T306-CAMK2A + MAP3K7
Outputs: p-T286,305,306-CAMK2:MAP3K7
Takes place in: cytosol
Where:
  p-T286,305,306-CAMK2:MAP3K7 = complex of p-T286,T305,T306-CAMK2A, MAP3K7
PMID: 12482967, 10488343, 12556497, 10391246, 10380924

Step 8. WNT:FZD complex promotes G-protein nucleotide exchange
Inputs: WNT5A/11:FZD:G-protein (alpha o/t2) inactive [plasma membrane] + GTP [cytosol]
Outputs: GDP [cytosol] + WNT5A/11:FZD:G-protein (alpha o/t2) active [plasma membrane]
Enzyme or catalyst: WNT5A/11:FZD:G-protein (alpha o/t2) inactive [plasma membrane], guanyl-nucleotide exchange factor activity
Where:
  WNT5A/11:FZD:G-protein (alpha o/t2) inactive = complex of WNT5A/11:FZD, Heterotrimeric G-protein (o/t2) (inactive)
  WNT5A/11:FZD = complex of WNT/Ca2+ FZDs, WNT5A/WNT11
  WNT/Ca2+ FZDs = any of FZD2, Fzd3, Fzd4, FZD5, FZD6
  WNT5A/WNT11 = any of N4GlycoAsn-PalmS WNT11, N4GlycoAsn-PalmS WNT5A(36-380)
  N4GlycoAsn-PalmS WNT11: with N4-glycosyl-L-asparagine, O-palmitoleyl-L-serine at 215
  N4GlycoAsn-PalmS WNT5A(36-380): with N4-glycosyl-L-asparagine, O-palmitoleyl-L-serine at 244
  Heterotrimeric G-protein (o/t2) (inactive) = complex of Gnao1/Gnat2:GDP, G-protein beta-gamma complex
  Gnao1/Gnat2:GDP = complex of GDP, Gnao1/Gnat2
  Gnao1/Gnat2 = any of Gnao1, Gnat2
  G-protein beta-gamma complex = complex of GNB, G-protein gamma subunit
  GNB = any of Gnb1, Gnb2, Gnb3, Gnb4, Gnb5
  G-protein gamma subunit = any of Gng2, GNG3, GNG4, GNG5, GNG7, GNG8, GNGT2, GNG10, GNG11, GNG12, Gng13, GNGT1
  WNT5A/11:FZD:G-protein (alpha o/t2) active = complex of G-protein alpha (o/t2):GTP, G-protein beta-gamma complex, WNT5A/11:FZD
  G-protein alpha (o/t2):GTP = complex of GTP, Gnao1/Gnat2
PMID: 14977528
Followed by: step 9

Step 9. G-protein subunits dissociate from WNT:FZD complex
Inputs: WNT5A/11:FZD:G-protein (alpha o/t2) active
Outputs: G-protein beta-gamma complex + WNT5A/11:FZD + Gnao1/Gnat2
Takes place in: plasma membrane
PMID: 14704854, 14977528, 18488142, 12471263
Followed by: step 10
Leads on, in another pathway, to: PAK1:ARHGEF6 complex binds G-protein beta-gamma complex (in G beta:gamma signalling through CDC42); G beta-gamma complex and PIP3 recruit BTK to membrane (in G beta:gamma signalling through BTK)

Step 10. Gbeta:gamma activation of PLC beta
Inputs: PLC-beta 1/2/3 [cytosol] + G-protein beta-gamma complex [plasma membrane]
Outputs: G-protein beta-gamma:PLC beta 1/2/3 [plasma membrane]
Where:
  PLC-beta 1/2/3 = any of PLCB1, PLCB2, PLCB3
  G-protein beta-gamma:PLC beta 1/2/3 = complex of PLC-beta 1/2/3, G-protein beta-gamma complex
PMID: 15611108, 17115053
Follows, from another pathway: Dissociation of the P2Y purinoceptor 12:Gi complex (in ADP signalling through P2Y purinoceptor 12); Dissociation of the P2Y purinoceptor 1:Gq complex (in ADP signalling through P2Y purinoceptor 1); Thrombin-activated PARs:Gq (active) dissociate (in Thrombin signalling through proteinase activated receptors (PARs)); Thrombin-activated PARs:G12/13 (active) dissociate (in Thrombin signalling through proteinase activated receptors (PARs)); The Ligand:GPCR:Gi complex dissociates (in G alpha (i) signalling events); The Ligand:GPCR:Gz complex dissociates (in G alpha (z) signalling events); The Ligand:GPCR:Gq complex dissociates (in G alpha (q) signalling events); The Ligand:GPCR:G12/13 complex dissociates (in G alpha (12/13) signalling events)
Followed by: step 11

Step 11. PLC beta-mediated PIP2 hydrolysis
Inputs: PIP2 [plasma membrane]
Outputs: DAG [plasma membrane] + IP3 [cytosol]
Enzyme or catalyst: G-protein beta-gamma:PLC beta 1/2/3 [plasma membrane], C-type glycerophospholipase activity (EC 3.1.4.3)
Where:
  PIP2 = 1-phosphatidyl-1D-myo-inositol 4,5-bisphosphate(5-)
  DAG = 1,2-diacyl-sn-glycerol
  IP3 = 1D-myo-inositol 1,4,5-trisphosphate(6-)
PMID: 11015615, 2841328
Leads on, in another pathway, to: Binding of IP3 to IP3 receptor (in Effects of PIP2 hydrolysis); DAG is metabolized by DAGL to 2-AG (in Arachidonate production from DAG); Activation of conventional Protein Kinase C (in Response to elevated platelet cytosolic Ca2+); DAG kinase produces phosphatidic acid from DAG (in Effects of PIP2 hydrolysis); DAG activation of TRPC channels (in Effects of PIP2 hydrolysis); Activation of Protein Kinase C novel isoforms (in Effects of PIP2 hydrolysis)

Step 12. Activation of NLK
Inputs: 2 NLK + 2 ATP
Outputs: 2 ADP + pT298-NLK dimer
Takes place in: cytosol
Enzyme or catalyst: NLK, protein serine/threonine kinase activity (EC 2.7.11.-)
Positive regulators: p-T187-MAP3K7 (Map3k7)
Where:
  pT298-NLK dimer = complex of 2 p-T298-NLK (Nlk)
  p-T298-NLK (Nlk): with O-phospho-L-threonine at 298
  p-T187-MAP3K7 (Map3k7): with O-phospho-L-threonine at 187
PMID: 10391247, 12482967, 12556497, 21118996
Followed by: step 13

Step 13. NLK translocates to nucleus
Inputs: pT298-NLK dimer [cytosol]
Outputs: pT298-NLK dimer [nucleoplasm]
PMID: 21118996
Followed by: step 14

Step 14. NLK phosphorylates TCF/LEF
Inputs: 2 ATP + TCF/LEF:CTNNB1
Outputs: 2 ADP + p-TCF/LEF:CTNNB1
Takes place in: nucleoplasm
Enzyme or catalyst: pT298-NLK dimer, protein serine/threonine kinase activity (EC 2.7.11.-)
Where:
  TCF/LEF:CTNNB1 = complex of TCF4,LEF1, CTNNB1
  TCF4,LEF1 = any of LEF1, TCF7L2
  p-TCF/LEF:CTNNB1 = complex of p-TCF/LEF, CTNNB1
  p-TCF/LEF = any of phospho-Lef1, phospho-Tcf7l2
  phospho-Lef1: with O-phospho-L-threonine at 155, O-phospho-L-serine at 166
  phospho-Tcf7l2: with O-phospho-L-threonine at 201, O-phospho-L-threonine at 212
PMID: 12556497

Step 15. PDE6 hydrolyses cGMP to GMP
Inputs: cGMP + H2O
Outputs: GMP
Takes place in: cytosol
Enzyme or catalyst: GNAT2:PDE6 [plasma membrane], 3',5'-cyclic-GMP phosphodiesterase activity (EC 3.1.4.35)
Where:
  cGMP = 3',5'-cyclic GMP(1-)
  GMP = guanosine 5'-monophosphate(2-)
  GNAT2:PDE6 = complex of PDE6, Gnat2:GTP
  PDE6 = complex of PDE6A, PDE6B, 2 Pde6g
  Gnat2:GTP = complex of Gnat2, GTP
PMID: 17684012, 16920709, 12471263

Participating genes (44): Calm1, Camk2a, Ctnnb1, Fzd2, Fzd3, Fzd4, Fzd5, Fzd6, Gnao1, Gnat2, Gnb1, Gnb2, Gnb3, Gnb4, Gnb5, Gng10, Gng11, Gng12, Gng13, Gng2, Gng3, Gng4, Gng5, Gng7, Gng8, Gngt1, Gngt2, Kras, Lef1, Map3k7, Nfatc1, Nlk, Pde6a, Pde6b, Pde6g, Plcb1, Plcb2, Plcb3, Ppp3ca, Ppp3cb, Ppp3r1, Tcf7l2, Wnt11, Wnt5a